Organism: Trichophyton soudanense CBS 452.61. Proteins placed by automatic annotation (unreviewed entries).

Sub-pathway: L-homocysteine from S-adenosyl-L-homocysteine
Step 1 of 1: adenosylhomocysteinase (EC 3.13.2.1). Genes: H105_00297 (A0A022Y885)
  S-adenosyl-L-homocysteine + H2O = L-homocysteine + adenosine [RHEA:21708]

Pathway: L-homocysteine biosynthesis (amino-acid biosynthesis) in Trichophyton soudanense CBS 452.61.
